Organism: Selaginella moellendorffii. PlantSEED functional roles with their genes and reactions; genes were assigned by protein similarity to curated Arabidopsis enzymes.

Carbonic anhydrase (EC 4.2.1.1)
  genes: 81873
  H+ + H2CO3 <=> H2O + CO2
Apyrase, ATP-diphosphatase (EC 3.6.1.5)
  genes: 233281
  H2O + CDP => Phosphate + CMP + H+
  H2O + TTP => Phosphate + H+ + dTDP
  H2O + CTP => Phosphate + H+ + CDP
  H2O + UTP => Phosphate + UDP + H+
  H2O + UDP => Phosphate + H+ + UMP
  H2O + dTDP => Phosphate + H+ + dTMP
Uridine monophosphate/cytidine monophosphate kinase (EC 2.7.4.14)
  genes: 85389, 270489
  ATP + UMP <=> ADP + UDP
  ATP + CMP <=> ADP + CDP
Nucleoside diphosphate kinase (EC 2.7.4.6)
  genes: 93750, 232477, 270355
  ATP + dCDP <=> ADP + dCTP
  ATP + dTDP <=> ADP + TTP
  ATP + GDP <=> ADP + GTP
  ATP + dUDP <=> ADP + dUTP
  ATP + CDP <=> ADP + CTP
  ATP + UDP <=> ADP + UTP
  ATP + dADP <=> ADP + dATP
  ATP + dGDP <=> ADP + dGTP
5'-nucleotidase (EC 3.1.3.5)
  genes: 74272, 441080
  H2O + Nicotinamide ribonucleotide <=> Phosphate + N-Ribosylnicotinamide
  H2O + CMP => Phosphate + Cytidine
  H2O + UMP => Phosphate + Uridine
Carbamoyl-phosphate synthase large chain (EC 6.3.5.5)
  genes: 440891
  H2O + 2 ATP + L-Glutamine + H2CO3 <=> 2 ADP + Phosphate + L-Glutamate + 2 H+ + Carbamoylphosphate
Carbamoyl-phosphate synthase small chain (EC 6.3.5.5)
  genes: 177367, 429828
  H2O + 2 ATP + L-Glutamine + H2CO3 <=> 2 ADP + Phosphate + L-Glutamate + 2 H+ + Carbamoylphosphate
Aspartate carbamoyltransferase (EC 2.1.3.2)
  genes: 235243
  L-Aspartate + Carbamoylphosphate <=> Phosphate + H+ + N-Carbamoyl-L-aspartate
Dihydroorotase (EC 3.5.2.3)
  genes: 86169
  H2O + S-Dihydroorotate <=> H+ + N-Carbamoyl-L-aspartate
Orotidine 5'-phosphate decarboxylase (EC 4.1.1.23)
  genes: 448325, 236575
  H+ + Orotidylic acid => CO2 + UMP
Uridine nucleosidase (EC 3.2.2.3)
  genes: 97048
  H2O + Uridine => Uracil + beta-D-Ribofuranose
Uracil phosphoribosyltransferase (EC 2.4.2.9)
  genes: 98279
  PPi + UMP <=> Uracil + PRPP
Orotate phosphoribosyltransferase (EC 2.4.2.10)
  genes: 448325, 236575
  PPi + Orotidylic acid <=> PRPP + Orotate
Ribonucleotide reductase of class Ia (aerobic), alpha subunit (EC 1.17.4.1)
  genes: 109545
  H2O + dUTP + Ox-Thioredoxin <=> UTP + Red-Thioredoxin
  H2O + dCTP + Ox-Thioredoxin <=> CTP + Red-Thioredoxin
  H2O + dADP + Ox-Thioredoxin <=> ADP + Red-Thioredoxin
  H2O + dGDP + Ox-Thioredoxin <=> GDP + Red-Thioredoxin
  H2O + dCDP + Ox-Thioredoxin <=> CDP + Red-Thioredoxin
  H2O + dGTP + Ox-Thioredoxin <=> GTP + Red-Thioredoxin
  H2O + dUDP + Ox-Thioredoxin <=> UDP + Red-Thioredoxin
  H2O + dATP + Ox-Thioredoxin <=> ATP + Red-Thioredoxin
Ribonucleotide reductase of class Ia (aerobic), beta subunit (EC 1.17.4.1)
  genes: 173451
  H2O + dUTP + Ox-Thioredoxin <=> UTP + Red-Thioredoxin
  H2O + dCTP + Ox-Thioredoxin <=> CTP + Red-Thioredoxin
  H2O + dADP + Ox-Thioredoxin <=> ADP + Red-Thioredoxin
  H2O + dGDP + Ox-Thioredoxin <=> GDP + Red-Thioredoxin
  H2O + dCDP + Ox-Thioredoxin <=> CDP + Red-Thioredoxin
  H2O + dGTP + Ox-Thioredoxin <=> GTP + Red-Thioredoxin
  H2O + dUDP + Ox-Thioredoxin <=> UDP + Red-Thioredoxin
  H2O + dATP + Ox-Thioredoxin <=> ATP + Red-Thioredoxin
Deoxycytidine monophosphate deaminase (EC 3.5.4.12)
  genes: 420076, 6274, 7071
  H2O + H+ + dCMP => NH3 + dUMP
Thymidylate synthase (EC 2.1.1.45)
  genes: 404548
  5-10-Methylenetetrahydrofolate + dUMP => dTMP + Dihydrofolate
Thymidylate kinase (EC 2.7.4.9)
  genes: 111305
  ATP + dTMP <=> ADP + dTDP
CTP synthase (EC 6.3.4.2)
  genes: 109323, 268899, 168247, 96554
  H2O + ATP + L-Glutamine + UTP <=> ADP + Phosphate + L-Glutamate + CTP + 2 H+
Deoxyuridine 5'-triphosphate nucleotidohydrolase (EC 3.6.1.23)
  genes: 232059
  H2O + dUTP => PPi + H+ + dUMP
Dihydroorotate dehydrogenase [quinone] (EC 1.3.5.2)
  genes: 84627
  S-Dihydroorotate + Ubiquinone-8 => Orotate + Ubiquinol-8

PlantSEED subsystem: Pyrimidine de novo biosynthesis.
Class: Energy; Nucleic acids
MetaCyc pathways covered: UMP biosynthesis I